ABC transporters - Shewanella acanthi
KEGG pathway sach02010
Organism: Shewanella acanthi (Prokaryotes > Bacteria > other Gammaproteobacteria > Shewanella)
Derived from the reference map by orthology, which does not show that the pathway is active here.
Only part of this genome's gene assignments is listed here.
Class: Environmental Information Processing > Membrane transport

[Interactions and regulation (reference wiring, genes placed by orthology)]
  Sulfate/Thiosulfate is linked to the complex of cysW + cysT + cysP (relation type not given).
  Orthophosphate is linked to the complex of pstB + pstA (relation type not given).
  Tungstate is linked to K0H61_17100 [tupA] (relation type not given).
  Molybdate is linked to the complex of modB + modA (relation type not given).
  Lipoprotein is linked to lolD (relation type not given).
  Putrescine is linked to potA (relation type not given).
  Lipopolysaccharide is linked to the complex of lptB + lptG + lptF (relation type not given).
  Heme is linked to the complex of ccmA + ccmB (relation type not given).
  Phospholipid is linked to the complex of mlaF + mlaE + K0H61_02635 [mlaC] + mlaD (relation type not given).

[Genes]
  modB (K0H61_01100): molybdate transport system permease protein [K02018]
  modA (K0H61_01095): molybdate transport system substrate-binding protein [K02020]
  pstB (K0H61_11500): phosphate transport system ATP-binding protein [K02036; EC 7.3.2.1]
  pstA (K0H61_11505): phosphate transport system permease protein [K02038]
  cysT (K0H61_10465): sulfate/thiosulfate transport system permease protein [K02046]
  cysW (K0H61_10470): sulfate/thiosulfate transport system permease protein [K02047]
  cysP (K0H61_10460): sulfate/thiosulfate transport system substrate-binding protein [K02048]
  mlaF (K0H61_02620): phospholipid/cholesterol/gamma-HCH transport system ATP-binding protein [K02065]
  mlaE (K0H61_02625): phospholipid/cholesterol/gamma-HCH transport system permease protein [K02066]
  mlaD (K0H61_02630): phospholipid/cholesterol/gamma-HCH transport system substrate-binding protein [K02067]
  ccmA (K0H61_00920): heme exporter protein A [K02193; EC 7.6.2.5]
  ccmB (K0H61_00915): heme exporter protein B [K02194]
  ccmD (K0H61_00905): heme exporter protein D [K02196]
  K0H61_17100: substrate-binding domain-containing protein [K05772]
  lptB (K0H61_02595): lipopolysaccharide export system ATP-binding protein [K06861; EC 7.5.2.5]
  lptF (K0H61_12630): lipopolysaccharide export system permease protein [K07091]
  K0H61_02635: ABC transporter substrate-binding protein [K07323]
  lolD (K0H61_08085): lipoprotein-releasing system ATP-binding protein [K09810; EC 7.6.2.-]
  ftsX (K0H61_16640): cell division transport system permease protein [K09811]
  ftsE (K0H61_16645): cell division transport system ATP-binding protein [K09812]
  potA (K0H61_13080): putrescine transport system ATP-binding protein [K11076; EC 7.6.2.16]
  msbA (K0H61_10955): ATP-binding cassette, subfamily B, bacterial MsbA [K11085; EC 7.5.2.6]
  lptG (K0H61_12625): lipopolysaccharide export system permease protein [K11720]
  cydC (K0H61_03450): ATP-binding cassette, subfamily C, bacterial CydC [K16012]
  cydD (K0H61_03445): ATP-binding cassette, subfamily C, bacterial CydD [K16013]
  K0H61_11260: ATP-binding cassette domain-containing protein [K19230]
